Organism: Mus musculus (translated from human by orthology)
Evidence: text mining, prediction, high-throughput screens or automatic expansion of pathway diagrams; not curated as such by hand

Text-mined or predicted regulation:
- Transcription factors without a cited paper, each regulates transcription of [this gene product]: Ctcf, E2f1, Foxa1, Gata2, Gata3, Hnf4a, Prdm14, Tal1 [PAZAR, DoRothEA confidence D]

Target: Ccer1
Identifier: Q9CQL2
Protein name: Coiled-coil domain-containing glutamate-rich protein 1